# Protein homeostasis > ubiquitin-proteasome system > 26S proteasome > 19S regulatory particle > ATPase components > regulatory component RPT3

Organism: Aquilegia oxysepala
Source: MapMan bin assignment (PLAZA 5.0)

Genes assigned to this bin (1):
- Aqoxy4G03298

Identifier: 19.2.5.2.1.3
Parent bin: Protein homeostasis > ubiquitin-proteasome system > 26S proteasome > 19S regulatory particle > ATPase components
